Lipoprotein biosynthesis (N-acyl transfer) in Anabaena cylindrica PCC 7122

Class: Protein modification. Proteins placed by automatic annotation (unreviewed entries).

Member: apolipoprotein N-acyltransferase (EC 2.3.1.269). Genes: lnt (Anacy_1967, K9ZFT7)
  N-terminal S-1,2-diacyl-sn-glyceryl-L-cysteinyl-[lipoprotein] + a glycerophospholipid = N-acyl-S-1,2-diacyl-sn-glyceryl-L-cysteinyl-[lipoprotein] + a 2-acyl-sn-glycero-3-phospholipid + H(+) [RHEA:48228]
